Starch and sucrose metabolism in unclassified Clostridiales 4 (metagenomic species pangenome msp_0727)
Subsystem of Gut microbiome atlas model msp_0727, a genome-scale metabolic model of unclassified Clostridiales 4 (metagenomic species pangenome msp_0727). It holds 14 reactions.
The model file names no subsystems; reactions are grouped by the subsystem or pathway that their identifiers have in BiGG, VMH, KEGG or MetaCyc, so a group may be only a fragment of its pathway.

reaction | equation | compartment | EC | gene rule | PMID
beta-D-Glucoside glucohydrolase | H2O + CELB → 2 beta-D-Glucose | cytosol | 3.2.1.21 | - | -
1,4-beta-D-Glucan glucohydrolase | H2O + CELB → 2 D-Glucose | cytosol | 3.2.1.74, 3.2.1.21 | - | -
Amylomaltase (maltotriose) | Maltose + Amylotriose ⇌ D-Glucose + Maltotetraose | cytosol | 2.4.1.25 | - | -
Amylomaltase (maltotetraose) | Maltose + Maltotetraose ⇌ D-Glucose + Maltopentaose | cytosol | 2.4.1.25 | - | -
Amylomaltase (maltopentaose) | Maltose + Maltopentaose ⇌ D-Glucose + Maltohexaose | cytosol | 2.4.1.25 | - | -
Protein-N(pai)-phosphohistidine:sugar N(pai)-phosphotransferase | H+ + Sucrose + Protein N-pros-phosphohistidine → 6-Phosphosucrose + Protein histidine | cytosol | 2.7.1.69 | - | -
1,4-alpha-D-Glucan:orthophosphate alpha-D-glucosyltransferase | Phosphate + H+ + Starch ⇌ Glucose-1-phosphate + Amylose | cytosol | 2.4.1.1 | - | -
ATP:alpha-D-glucose-1-phosphate adenyltransferase | ATP + Glucose-1-phosphate ⇌ PPi + ADPglucose | cytosol | 2.7.7.27 | - | -
Cyclomaltodextrin dextrin-hydrolase (decyclizing) | H2O + Cyclomaltodextrin → Maltodextrin | cytosol | 3.2.1.54 | - | -
D-Glucoside glucohydrolase | H2O + D-Glucoside → D-Glucose + ROH | cytosol | 3.2.1.21 | - | -
rxn11965 | H+ + TRHL + Protein N-pros-phosphohistidine → Trehalose 6-phosphate + Protein histidine | cytosol | 2.7.1.69 | - | -
1,4-alpha-D-Glucan maltohydrolase | Starch → 4 D-Glucose + Maltose | cytosol | 3.2.1.2 | - | -
alpha-D-Glucoside glucohydrolase | H2O + Maltose → 2 D-Glucose | cytosol | 3.2.1.20 | - | -
Protein-N(pai)-phosphohistidine:sugar N(pai)-phosphotransferase | H+ + Maltose + Protein N-pros-phosphohistidine → maltose-6-phosphate + Protein histidine | cytosol | 2.7.1.69 | - | -